Organism: Callithrix jacchus

Receptors in cell-cell communication lists:
1. GUCY2C: listed by ConnectomeDB2025; inferred from the human pair; PMID 10601865, 11889121, 1346555

Ligand: GUCA2A